Carbon fixation pathways in prokaryotes - Halopseudomonas phragmitis
KEGG pathway ppha00720
Organism: Halopseudomonas phragmitis (Prokaryotes > Bacteria > other Gammaproteobacteria > Halopseudomonas)
Genes are placed on KEGG's reference pathway by orthology. The organism may not use every step.
Only part of this genome's gene assignments is listed here.
Class: Metabolism > Energy metabolism

Reactions:
  Succinate <=> Fumarate. Quinone + Succinate <=> Hydroquinone + Fumarate (R02164, EC 1.3.5.1). Catalysed by succinate dehydrogenase flavoprotein subunit: BVH74_15795; succinate dehydrogenase iron-sulfur subunit: sdhB (BVH74_15790); succinate dehydrogenase cytochrome b subunit: BVH74_15805; succinate dehydrogenase membrane anchor subunit: BVH74_15800.
  Acetoacetyl-CoA => Acetyl-CoA. 2 Acetyl-CoA <=> CoA + Acetoacetyl-CoA (R00238, EC 2.3.1.9). Catalysed by acetyl-CoA C-acetyltransferase: BVH74_01995, BVH74_07915, BVH74_10995, BVH74_17605, BVH74_17635.
  Phosphoenolpyruvate => Oxaloacetate. Orthophosphate + Oxaloacetate <=> H2O + Phosphoenolpyruvate + CO2 (R00345, EC 4.1.1.31). Catalysed by phosphoenolpyruvate carboxylase: BVH74_00350.
  Succinate => Succinyl-CoA. ATP + Succinate + CoA <=> ADP + Orthophosphate + Succinyl-CoA (R00405, EC 6.2.1.5). Catalysed by succinyl-CoA synthetase alpha subunit: BVH74_15765.
  Acetate => Acetyl-CoA. ATP + Acetate + CoA <=> AMP + Diphosphate + Acetyl-CoA (R00235, EC 6.2.1.1). Catalysed by acetyl-CoA synthetase: BVH74_01990.
